Ubiquinone biosynthesis in Marinobacter santoriniensis NKSG1

Class: Cofactor biosynthesis. Proteins placed by automatic annotation (unreviewed entries).

Member: chorismate lyase (EC 4.1.3.40). Genes: ubiC (MSNKSG1_12847, M7D2K6)
  chorismate = 4-hydroxybenzoate + pyruvate [RHEA:16505]
Member: 4-hydroxybenzoate polyprenyltransferase (EC 2.5.1.39). Genes: ubiA (MSNKSG1_12852, M7CP77)
  all-trans-octaprenyl diphosphate + 4-hydroxybenzoate = 4-hydroxy-3-(all-trans-octaprenyl)benzoate + diphosphate [RHEA:27782]
Member: 2-methoxy-6-polyprenyl-1,4-benzoquinol methylase (EC 2.1.1.201); demethylmenaquinone methyltransferase (EC 2.1.1.163). Genes: ubiE (MSNKSG1_12057, M7D316)
  a 2-methoxy-6-(all-trans-polyprenyl)benzene-1,4-diol + S-adenosyl-L-methionine = a 5-methoxy-2-methyl-3-(all-trans-polyprenyl)benzene-1,4-diol + S-adenosyl-L-homocysteine + H(+) [RHEA:28286]
  a 2-demethylmenaquinol + S-adenosyl-L-methionine = a menaquinol + S-adenosyl-L-homocysteine + H(+) [RHEA:42640]
Member: 4-hydroxy-3-polyprenylbenzoate decarboxylase (EC 4.1.1.98). Genes: ubiD (MSNKSG1_17046, M7D026)
  a 4-hydroxy-3-(all-trans-polyprenyl)benzoate + H(+) = a 2-(all-trans-polyprenyl)phenol + CO2 [RHEA:41680]
Member: 3-demethylubiquinol 3-O-methyltransferase (EC 2.1.1.64); 2-polyprenyl-6-hydroxyphenol methylase (EC 2.1.1.222). Genes: ubiG (MSNKSG1_03762, M7CUL6)
  a 3-demethylubiquinol + S-adenosyl-L-methionine = a ubiquinol + S-adenosyl-L-homocysteine + H(+) [RHEA:44380]
  a 3-(all-trans-polyprenyl)benzene-1,2-diol + S-adenosyl-L-methionine = a 2-methoxy-6-(all-trans-polyprenyl)phenol + S-adenosyl-L-homocysteine + H(+) [RHEA:31411]
Other members. Genes: ubiK (MSNKSG1_17251, M7CLS1), ubiJ (MSNKSG1_12062, M7CPQ5), MSNKSG1_12112 (M7CPR6), ubiT (MSNKSG1_10993, M7CRZ4), ubiV (MSNKSG1_11018, M7CRZ9), ubiB (MSNKSG1_12067, M7CSN5), ubiU (MSNKSG1_11038, M7CW32), MSNKSG1_12972 (M7D2M4), MSNKSG1_12107 (M7D325)
